Pathway: Monobactam biosynthesis - Sulfitobacter mediterraneus
KEGG pathway smed00261
Organism: Sulfitobacter mediterraneus (Prokaryotes > Bacteria > Alphaproteobacteria > Sulfitobacter)
Projected from a reference pathway through KEGG orthologs, so not all of it need apply to this organism.
Class: Metabolism > Biosynthesis of other secondary metabolites

Reactions:
L-Aspartate => 4-Phospho-L-aspartate. ATP + L-Aspartate <=> ADP + 4-Phospho-L-aspartate (R00480, EC 2.7.2.4). Catalysed by aspartate kinase: JNX03_00505.
Sulfate => Adenylyl sulfate. ATP + Sulfate <=> Diphosphate + Adenylyl sulfate (R00529, EC 2.7.7.4). Catalysed by sulfate adenylyltransferase: JNX03_09535.
Pyruvate + L-Aspartate 4-semialdehyde => (2S,4S)-4-Hydroxy-2,3,4,5-tetrahydrodipicolinate. L-Aspartate 4-semialdehyde + Pyruvate <=> (2S,4S)-4-Hydroxy-2,3,4,5-tetrahydrodipicolinate + H2O (R10147, EC 4.3.3.7). Catalysed by 4-hydroxy-tetrahydrodipicolinate synthase: JNX03_07245, JNX03_11965, JNX03_17065.
(2S,4S)-4-Hydroxy-2,3,4,5-tetrahydrodipicolinate => 2,3,4,5-Tetrahydrodipicolinate. 2,3,4,5-Tetrahydrodipicolinate + NAD+ + H2O <=> (2S,4S)-4-Hydroxy-2,3,4,5-tetrahydrodipicolinate + NADH + H+ (R04198, EC 1.17.1.8). Catalysed by 4-hydroxy-tetrahydrodipicolinate reductase: JNX03_14975.
(2S,4S)-4-Hydroxy-2,3,4,5-tetrahydrodipicolinate => 2,3,4,5-Tetrahydrodipicolinate. 2,3,4,5-Tetrahydrodipicolinate + NADP+ + H2O <=> (2S,4S)-4-Hydroxy-2,3,4,5-tetrahydrodipicolinate + NADPH + H+ (R04199, EC 1.17.1.8). Catalysed by 4-hydroxy-tetrahydrodipicolinate reductase: JNX03_14975.

Other genes on the map:
JNX03_14610: aspartate-semialdehyde dehydrogenase [K00133; EC 1.2.1.11]
